MapMan bin: Protein biosynthesis > ribosome biogenesis > rRNA biosynthesis > ITS2 rRNA removal
Species: Erigeron canadensis
Database: MapMan bin assignment (PLAZA 5.0)
Identifier: 17.1.1.9
Parent bin: Protein biosynthesis > ribosome biogenesis > rRNA biosynthesis
Child terms with annotated genes: Protein biosynthesis > ribosome biogenesis > rRNA biosynthesis > ITS2 rRNA removal > pre-rRNA cleavage factor (LAS1) (1); Protein biosynthesis > ribosome biogenesis > rRNA biosynthesis > ITS2 rRNA removal > polynucleotide kinase (GRC3) (1); Protein biosynthesis > ribosome biogenesis > rRNA biosynthesis > ITS2 rRNA removal > rRNA processing factor (APUM24) (1)

Protein biosynthesis > ribosome biogenesis > rRNA biosynthesis > ITS2 rRNA removal > pre-rRNA cleavage factor (LAS1) (1):
ECA238G0396

Protein biosynthesis > ribosome biogenesis > rRNA biosynthesis > ITS2 rRNA removal > polynucleotide kinase (GRC3) (1):
ECA247G2071

Protein biosynthesis > ribosome biogenesis > rRNA biosynthesis > ITS2 rRNA removal > rRNA processing factor (APUM24) (1):
ECA240G4356
